Malonyl-CoA biosynthesis in Oceaniradius stylonematis

Class: Lipid metabolism. Proteins placed by automatic annotation (unreviewed entries).

Sub-pathway: malonyl-CoA from acetyl-CoA
Step 1 of 1: biotin carboxylase (EC 6.3.4.14). Genes: accC (DEM25_012255, A0A3A8AAK5)
  N(6)-biotinyl-L-lysyl-[protein] + hydrogencarbonate + ATP = N(6)-carboxybiotinyl-L-lysyl-[protein] + ADP + phosphate + H(+) [RHEA:13501]
Step 1 of 1: acetyl-CoA carboxytransferase (EC 2.1.3.15). Genes: accD (DEM25_004905, A0A3A8AA50), accA (DEM25_005940, A0A3A8ABV8)
  N(6)-carboxybiotinyl-L-lysyl-[protein] + acetyl-CoA = N(6)-biotinyl-L-lysyl-[protein] + malonyl-CoA [RHEA:54728]
